Drug metabolism - cytochrome P450 - Anolis carolinensis (green anole)
KEGG pathway acs00982
Organism: Anolis carolinensis (green anole) (Eukaryotes > Animals > Reptiles > Squamata)
The steps and any description are KEGG's general ones. This genome's genes are matched to them by orthology.
Class: Metabolism > Xenobiotics biodegradation and metabolism

[Reactions]
- Morphine (BAN) => Morphine-3-glucuronide. Morphine + UDP-glucuronate <=> Morphine-3-glucuronide + UDP (R08262, EC 2.4.1.17). Catalysed by glucuronosyltransferase: 100552049, 100560189, 100566109, 100566309.
- Morphine (BAN) => Morphine-6-glucuronide. Morphine + UDP-glucuronate <=> Morphine-6-glucuronide + UDP (R08263, EC 2.4.1.17). Catalysed by glucuronosyltransferase: 100552049, 100560189, 100566109, 100566309.
- Codeine (USP) => Codeine-6-glucuronide. UDP-glucuronate + Codeine <=> UDP + Codeine-6-glucuronide (R08261, EC 2.4.1.17). Catalysed by glucuronosyltransferase: 100552049, 100560189, 100566109, 100566309.
- Tamoxifen (INN) => Tamoxifen N-oxide. Tamoxifen + Oxygen + NADPH + H+ <=> Tamoxifen N-oxide + NADP+ + H2O (R08266, EC 1.14.13.8). Catalysed by dimethylaniline monooxygenase (N-oxide forming) / hypotaurine monooxygenase: 100555685, 100555879, 100556073, 100557581, fmo5 (100559458), 100562854, 107983748.
- Aldophosphamide => 4-Glutathionyl cyclophosphamide. Aldophosphamide + Glutathione <=> 4-Glutathionyl cyclophosphamide + H2O (R08280, EC 2.5.1.18). Catalysed by glutathione S-transferase: 100552501, 100552698, 100552897, 100553097, 100553289, 100553624, 100553709, 100553824, 100553910, 100554103, 100554292, 100554488, 100556942, 100557138, 100557333, 100559708, gsto1 (100560441), mgst1 (100563748), mgst3 (100567286); glutathione S-transferase kappa 1: gstk1 (100563685); glutathione S-transferase P: 100562923, 100565219.
- Aldophosphamide => Alcophosphamide. Aldophosphamide + NADH + H+ <=> Alcophosphamide + NAD+ (R08281, EC 1.1.1.1). Catalysed by S-(hydroxymethyl)glutathione dehydrogenase / alcohol dehydrogenase: adh5 (100557775); alcohol dehydrogenase 1/7: adh1a (100552939), adh1b (100553136), adh1c (100553462), ADH1D (100553662), ADH1E (100553863), ADH1F (100554058), ADH1G (100554246), ADH1H (100554442), ADH7A (100554636), ADH7B (100554830), ADH7C (100555026).
- Aldophosphamide => Carboxyphosphamide. Aldophosphamide + NAD+ + H2O <=> Carboxyphosphamide + NADH + H+ (R08282, EC 1.2.1.5). Catalysed by aldehyde dehydrogenase (NAD(P)+): 100558516, 100559308, aldh3b1 (100559631).
- Aldophosphamide => Carboxyphosphamide. Aldophosphamide + NADP+ + H2O <=> Carboxyphosphamide + NADPH + H+ (R08283, EC 1.2.1.5). Catalysed by aldehyde dehydrogenase (NAD(P)+): 100558516, 100559308, aldh3b1.
- 2-Phenyl-1,3-propanediol monocarbamate => 3-Carbamoyl-2-phenylpropionaldehyde. 2-Phenyl-1,3-propanediol monocarbamate + NAD+ <=> 3-Carbamoyl-2-phenylpropionaldehyde + NADH + H+ (R08306, EC 1.1.1.1). Catalysed by S-(hydroxymethyl)glutathione dehydrogenase / alcohol dehydrogenase: adh5; alcohol dehydrogenase 1/7: adh1a, adh1b, adh1c, ADH1D, ADH1E, ADH1F, ADH1G, ADH1H, ADH7A, ADH7B, ADH7C.
- 3-Carbamoyl-2-phenylpropionaldehyde => 3-Carbamoyl-2-phenylpropionic acid. 3-Carbamoyl-2-phenylpropionaldehyde + NAD+ + H2O <=> 3-Carbamoyl-2-phenylpropionic acid + NADH + H+ (R08307, EC 1.2.1.5). Catalysed by aldehyde dehydrogenase (NAD(P)+): 100558516, 100559308, aldh3b1.
- 4-Hydroxy-5-phenyltetrahydro-1,3-oxazin-2-one => 5-Phenyl-1,3-oxazinane-2,4-dione. 4-Hydroxy-5-phenyltetrahydro-1,3-oxazin-2-one + NAD+ <=> 5-Phenyl-1,3-oxazinane-2,4-dione + NADH + H+ (R08310, EC 1.1.1.1). Catalysed by S-(hydroxymethyl)glutathione dehydrogenase / alcohol dehydrogenase: adh5; alcohol dehydrogenase 1/7: adh1a, adh1b, adh1c, ADH1D, ADH1E, ADH1F, ADH1G, ADH1H, ADH7A, ADH7B, ADH7C.
- Didemethylcitalopram => Citalopram aldehyde. Didemethylcitalopram + H2O + Oxygen <=> Citalopram aldehyde + Ammonia + Hydrogen peroxide (R08348, EC 1.4.3.4). Catalysed by monoamine oxidase: maoa (100564182), 100564380.
- Citalopram aldehyde => Citalopram propionic acid. Citalopram aldehyde + H2O + Oxygen <=> Citalopram propionic acid + Hydrogen peroxide (R08349, EC 1.2.3.1). Catalysed by aldehyde oxidase: 100565091, 100565481, 100565681, 100565879.
- Demethylcitalopram => Citalopram aldehyde. Demethylcitalopram + Oxygen + H2O <=> Citalopram aldehyde + Methylamine + Hydrogen peroxide (R08347, EC 1.4.3.4). Catalysed by monoamine oxidase: maoa, 100564380.
- Citalopram (USP/INN) => Citalopram aldehyde. Citalopram + Oxygen + H2O <=> Citalopram aldehyde + Dimethylamine + Hydrogen peroxide (R08346, EC 1.4.3.4). Catalysed by monoamine oxidase: maoa, 100564380.
